L-valine degradation in Rhizopus stolonifer

Class: Amino-acid degradation. Proteins placed by automatic annotation (unreviewed entries).

Member: 3-hydroxyisobutyrate dehydrogenase (EC 1.1.1.31). Genes: CU098_009640 (A0A367JLE2), CU098_012716 (A0A367KN63)
  3-hydroxy-2-methylpropanoate + NAD(+) = 2-methyl-3-oxopropanoate + NADH + H(+) [RHEA:17681]
